Organism: Guptibacillus hwajinpoensis. Proteins placed by automatic annotation (unreviewed entries).

Member: dTDP-4-dehydrorhamnose 3,5-epimerase (EC 5.1.3.13). Genes: AB986_12635 (A0A0J6CUN1)
  dTDP-4-dehydro-6-deoxy-alpha-D-glucose = dTDP-4-dehydro-beta-L-rhamnose [RHEA:16969]
Other members. Genes: AB986_12365 (A0A0J6CN68), AB986_06305 (A0A0J6D0M2)

Pathway: dTDP-L-rhamnose biosynthesis (carbohydrate biosynthesis) in Guptibacillus hwajinpoensis.
